# Phenylalanine, tyrosine and tryptophan biosynthesis - Nematolebias whitei (Rio pearlfish)
KEGG pathway nwh00400
Organism: Nematolebias whitei (Rio pearlfish) (Eukaryotes > Animals > Fishes > other Teleostei)
Genes are placed on KEGG's reference pathway by orthology. The organism may not use every step.
Class: Metabolism > Amino acid metabolism

Reactions
Phenylpyruvate <=> L-Phenylalanine. L-Phenylalanine + 2-Oxoglutarate <=> Phenylpyruvate + L-Glutamate (R00694, EC 2.6.1.1, 2.6.1.5). Catalysed by tyrosine aminotransferase: tat (119415535); aspartate aminotransferase, cytoplasmic: got1 (119412303), 119422605; aspartate aminotransferase, mitochondrial: 119422407.
3-(4-Hydroxyphenyl)pyruvate <=> L-Tyrosine. L-Tyrosine + 2-Oxoglutarate <=> 3-(4-Hydroxyphenyl)pyruvate + L-Glutamate (R00734, EC 2.6.1.1, 2.6.1.5). Catalysed by tyrosine aminotransferase: tat; aspartate aminotransferase, cytoplasmic: got1, 119422605; aspartate aminotransferase, mitochondrial: 119422407.
L-Phenylalanine => Phenylpyruvate. L-Phenylalanine + H2O + Oxygen <=> Phenylpyruvate + Ammonia + Hydrogen peroxide (R00689, EC 1.4.3.2). Catalysed by L-amino-acid oxidase: il4i1 (119429218).
L-Phenylalanine => L-Tyrosine. Tetrahydrobiopterin + L-Phenylalanine + Oxygen <=> Dihydrobiopterin + L-Tyrosine + H2O (R01795, EC 1.14.16.1). Catalysed by phenylalanine-4-hydroxylase: 119428117.
L-Tyrosine => 3-(4-Hydroxyphenyl)pyruvate. L-Tyrosine + H2O + Oxygen <=> 3-(4-Hydroxyphenyl)pyruvate + Ammonia + Hydrogen peroxide (R00729, EC 1.4.3.2). Catalysed by L-amino-acid oxidase: il4i1.
